glyoxylate cycle

Organism: Hordeum vulgare subsp. vulgare
Source: BarleyCyc enzyme list, placed on PMN pathways by enzyme name (computationally predicted pathway/genome database)

Identifier: GLYOXYLATE-BYPASS
Synonyms: glyoxylate bypass; glyoxylate shunt
Pathway class: Generation of Precursor Metabolites and Energy
Part of: superpathway of glyoxylate cycle and fatty acid degradation
Linked pathways: acetyl-CoA -> pyruvate decarboxylation to acetyl CoA; succinate -> Biosynthesis
Evidence in the reference record: experimental

Summary (from the reference record of this pathway):
General Information: The glyoxylate cycle is involved primarily in the conversion of lipids into carbohydrates, which occurs in germinating oil seeds (for an overview, see superpathway of glyoxylate cycle and fatty acid degradation). This pathway is essentially a modified version of the TCA cycle (see TCA cycle II (plants and fungi)) that bypasses those steps in the cycle that lead to a loss of CO2. This pathway uses a two-step bypass (compared to the TCA cycle), which converts D-isocitrate to form succinate and (S)-malate via the formation of glyoxylate. The two enzymes responsible for this bypass are isocitrate lyase (EC 4.1.3.1) and malate synthase (EC 2.3.3.9).

Steps:
1. acetyl-CoA + H2O + oxaloacetate => citrate + coenzyme A + H+ (EC 2.3.3.3, 2.3.3.16, 2.3.3.1; CITSYN-RXN)
   enzyme: citrate synthase, encoded by HORVU.MOREX.r3.5HG0514560, HORVU.MOREX.r3.6HG0573820
   follows step 6
2. citrate <=> cis-aconitate + H2O (EC 4.2.1.3; ACONITATEDEHYDR-RXN)
   enzyme: aconitase, encoded by HORVU.MOREX.r3.4HG0408760, HORVU.MOREX.r3.7HG0674600, HORVU.MOREX.r3.6HG0630640
3. cis-aconitate + H2O <=> D-threo-isocitrate (EC 4.2.1.3; ACONITATEHYDR-RXN)
   enzyme: aconitase, encoded by HORVU.MOREX.r3.4HG0408760, HORVU.MOREX.r3.7HG0674600, HORVU.MOREX.r3.6HG0630640
4. D-threo-isocitrate => glyoxylate + succinate (EC 4.1.3.1; ISOCIT-CLEAV-RXN)
   enzyme: isocitrate lyase, encoded by HORVU.MOREX.r3.2HG0139380
5. acetyl-CoA + H2O + glyoxylate => H+ + (S)-malate + coenzyme A (EC 2.3.3.9; MALSYN-RXN)
   enzyme: malate synthase A, encoded by HORVU.MOREX.r3.2HG0176940
6. (S)-malate + NAD+ <=> oxaloacetate + NADH + H+ (EC 1.1.1.37; MALATE-DEH-RXN)
   enzyme: malate dehydrogenase, encoded by HORVU.MOREX.r3.3HG0275990, HORVU.MOREX.r3.3HG0285860, HORVU.MOREX.r3.3HG0288030, HORVU.MOREX.r3.5HG0513810, HORVU.MOREX.r3.1HG0029730, HORVU.MOREX.r3.1HG0043190, HORVU.MOREX.r3.1HG0082380, HORVU.MOREX.r3.5HG0421360, HORVU.MOREX.r3.1HG0090930, HORVU.MOREX.r3.7HG0721800, HORVU.MOREX.r3.3HG0236850

Genes (18): HORVU.MOREX.r3.5HG0514560, HORVU.MOREX.r3.6HG0573820, HORVU.MOREX.r3.4HG0408760, HORVU.MOREX.r3.7HG0674600, HORVU.MOREX.r3.6HG0630640, HORVU.MOREX.r3.2HG0139380, HORVU.MOREX.r3.2HG0176940, HORVU.MOREX.r3.3HG0275990, HORVU.MOREX.r3.3HG0285860, HORVU.MOREX.r3.3HG0288030, HORVU.MOREX.r3.5HG0513810, HORVU.MOREX.r3.1HG0029730, HORVU.MOREX.r3.1HG0043190, HORVU.MOREX.r3.1HG0082380, HORVU.MOREX.r3.5HG0421360, HORVU.MOREX.r3.1HG0090930, HORVU.MOREX.r3.7HG0721800, HORVU.MOREX.r3.3HG0236850
